EMBL GEMs Tropicimonas isoalkanivorans DSM 19548: Sulfur metabolism
Organism: Tropicimonas isoalkanivorans DSM 19548
3 reactions and 2 genes.
The model file names no subsystems; reactions are grouped by the subsystem or pathway that their identifiers have in BiGG, VMH, KEGG or MetaCyc, so a group may be only a fragment of its pathway.

reaction | equation | compartment | EC | gene rule | PMID
APSR: Adenosine 5'-phosphosulfate reductase; | Adenosine 5'-phosphosulfate + Reduced thioredoxin → AMP + 2 H+ + Sulfite + Oxidized thioredoxin | cytosol | 1.8.4.10 | WP_093359705.1 | -
FDMOtau: FMNH2 dependent monooxygenase | Reduced FMN + O2 + Taurine → Aminoacetaldehyde + FMN + H+ + H2O + Sulfite | cytosol | - | - | -
ALDD31: Aminoacetaldehyde oxidation | Aminoacetaldehyde + H2O + NAD+ → Glycine + 2 H+ + NADH | cytosol | - | WP_093359283.1 | -

Genes: WP_093359283.1, WP_093359705.1